Organism: Rattus norvegicus (translated from human by orthology)

Regulation collected from pathway and interaction resources:
Myc (Myc proto-oncogene protein) activates [this gene product] [SPIKE; PMID 17093053]

Target: A6K0W3
Identifier: A6K0W3